Lipopolysaccharide biosynthesis in Wenyingzhuangia marina

Class: Bacterial outer membrane biogenesis. Proteins placed by automatic annotation (unreviewed entries).

Member: 3-deoxy-8-phosphooctulonate synthase (EC 2.5.1.55). Genes: SAMN05444281_0659 (A0A1M5T2E5)
  D-arabinose 5-phosphate + phosphoenolpyruvate + H2O = 3-deoxy-alpha-D-manno-2-octulosonate-8-phosphate + phosphate [RHEA:14053]
